A pathway in Sus scrofa.


Also drawn, without a connecting line: TRAF1; BLK; HLA-DRB1; PTPN22 {R620W, -1123G>C}; IL6ST; CD40; CIITA; STAT4; PADI4 {C17336144T}; CTLA4; FCRL3 (LOC100158069); CCR6; SLC22A4; CD244; IRF5; PHF19; IL2RA; ITGAV

Genes and proteins (17): LOC100158069, PHF19, PTPN22, CIITA, TRAF1, SLC22A4, PADI4, IL6ST, STAT4, BLK, CD40, CD244, IRF5, CTLA4, CCR6, IL2RA, ITGAV

Pathway name: Genes associated with the development of rheumatoid arthritis
Sus scrofa pathway, WikiPathways WP5033
This pathway was inferred from Homo sapiens pathway WP5033.gpml (WP5033_r141760) with a 94.0% conversion rate.
Classified as: B cell; disease pathway; rheumatoid arthritis; T cell

Some initial seed info about rheumatoid arthritis and the four genes that may be involved in the disease. Of these, the cited literature is not clear about the role (if any) of PADI4.

Linked pathways: Chronic inflammation; Citrullination
Diagram labels: B cells; Cytokines; Other; T cells
Notes on components:
- PHF19: rs1953126 associated with RA
- IL2RA: rs1953126 associated with RA
- ITGAV: rs1953126 associated with RA
Literature for components:
- FCRL3 (LOC100158069): PMID 18087673
- PTPN22 {R620W, -1123G>C}: PMID 15208781, 16175503
- CIITA: PMID 15821736
- TRAF1: PMID 25167330
- SLC22A4: PMID 18087673
- HLA-DRB1: PMID 17010589, 2446635
- PADI4 {C17336144T}: PMID 15731287, 12833157, 15485997
- IL6ST: PMID 25167330
- STAT4: PMID 25167330
- BLK: PMID 25167330
- CD40: PMID 25167330
- CD244: PMID 25167330
- IRF5: PMID 25167330
- CTLA4: PMID 25167330
- CCR6: PMID 25167330
References:
- Takata Y et al. (2008) Replication of reported genetic associations of PADI4, FCRL3, SLC22A4 and RUNX1 genes with rheumatoid arthritis: results of an independent Japanese population and evidence from meta-analysis of East Asian studies. J Hum Genet. PMID 18087673
- Swanberg M et al. (2005) MHC2TA is associated with differential MHC molecule expression and susceptibility to rheumatoid arthritis, multiple sclerosis and myocardial infarction. Nat Genet. PMID 15821736
- Gregersen PK (2005) Pathways to gene identification in rheumatoid arthritis: PTPN22 and beyond. Immunol Rev. PMID 15790351
- Viken MK et al. (2007) The PTPN22 promoter polymorphism -1123G>C association cannot be distinguished from the 1858C>T association in a Norwegian rheumatoidarthritis material. Tissue Antigens. PMID 17661906
- Silman AJ et al. (1993) Twin concordance rates for rheumatoid arthritis: results from a nationwide study. Br J Rheumatol. PMID 8402000
- Caponi L et al. (2005) A family based study shows no association between rheumatoid arthritis and the PADI4 gene in a white French population. Ann Rheum Dis. PMID 15485997
- Firestein GS (2014) The disease formerly known as rheumatoid arthritis. Arthritis Res Ther. PMID 25167330
- Klareskog L et al. (2006) Genes, environment and immunity in the development of rheumatoid arthritis. Curr Opin Immunol. PMID 17010589
- Carlton VE et al. (2005) PTPN22 genetic variation: evidence for multiple variants associated with rheumatoid arthritis. Am J Hum Genet. PMID 16175503
- van Oene M et al. (2005) Association of the lymphoid tyrosine phosphatase R620W variant with rheumatoid arthritis, but not Crohn's disease, in Canadian populations. Arthritis Rheum. PMID 15986374
- Suzuki A et al. (2003) Functional haplotypes of PADI4, encoding citrullinating enzyme peptidylarginine deiminase 4, are associated with rheumatoid arthritis. Nat Genet. PMID 12833157
- Begovich AB et al. (2004) A missense single-nucleotide polymorphism in a gene encoding a protein tyrosine phosphatase (PTPN22) is associated with rheumatoid arthritis. Am J Hum Genet. PMID 15208781
- Barton A et al. (2005) Investigation of polymorphisms in the PADI4 gene in determining severity of inflammatory polyarthritis. Ann Rheum Dis. PMID 15731287
- Gregersen PK et al. (1987) The shared epitope hypothesis. An approach to understanding the molecular genetics of susceptibility to rheumatoid arthritis. Arthritis Rheum. PMID 2446635